Organism: Oryza sativa Japonica Group
Source: MapMan bin assignment (MapMan store resource 541)

Uroporphyrinogen III methyltransferase (1):
- LOC4326671 (S-adenosyl-L-methionine-dependent uroporphyrinogen III methyltransferase, chloroplastic)

Sirohydrochlorin ferrochelatase (1):
LOC4329080

MapMan bin: Coenzyme metabolism > tetrapyrrole biosynthesis > siroheme biosynthesis
Identifier: 7.12.3
Parent bin: Coenzyme metabolism > tetrapyrrole biosynthesis
Child terms with annotated genes: Coenzyme metabolism > tetrapyrrole biosynthesis > siroheme biosynthesis > uroporphyrinogen III methyltransferase (1); Coenzyme metabolism > tetrapyrrole biosynthesis > siroheme biosynthesis > sirohydrochlorin ferrochelatase (1)
